Organism: Triticum dicoccoides
Source: MapMan bin assignment (PLAZA 5.0)

Genes assigned to this bin (2):
- LOC119316390 (3-oxoacyl-[acyl-carrier-protein] synthase, mitochondrial-like)
- LOC119325205 (3-oxoacyl-[acyl-carrier-protein] synthase, mitochondrial-like)

MapMan bin: Lipid metabolism > fatty acid biosynthesis > mitochondrial fatty acid synthase (mtFAS) system > ketoacyl-ACP synthase (mtKAS)
Identifier: 5.1.5.5
Parent bin: Lipid metabolism > fatty acid biosynthesis > mitochondrial fatty acid synthase (mtFAS) system
